Organism: Allium sativum
Source: MapMan bin assignment (PLAZA 5.0)

Large subunit (2):
Asa2G01149, Asa5G01533

MapMan bin: Clade-specific metabolism > Brassicaceae > glucosinolate biosynthesis > methylthioalkylmalate isomerase heterodimer
Identifier: 30.1.1.3
Parent bin: Clade-specific metabolism > Brassicaceae > glucosinolate biosynthesis
Child terms with annotated genes: Clade-specific metabolism > Brassicaceae > glucosinolate biosynthesis > methylthioalkylmalate isomerase heterodimer > large subunit (2)
